Organism: Geodermatophilus pulveris. Proteins placed by automatic annotation (unreviewed entries).

Sub-pathway: (S)-malate from fumarate
Step 1 of 1: fumarate hydratase (EC 4.2.1.2). Genes: fumC (SAMN06893096_1032, A0A239D471)
  (S)-malate = fumarate + H2O [RHEA:12460]

Sub-pathway: oxaloacetate from (S)-malate (quinone route)
Step 1 of 1: malate dehydrogenase (quinone) (EC 1.1.5.4). Genes: mqo (SAMN06893096_104267, A0A239ERS3)
  (S)-malate + a quinone = a quinol + oxaloacetate [RHEA:46012]

Sub-pathway: isocitrate from oxaloacetate
Step 1 of 2: citrate synthase (unknown stereospecificity) (EC 2.3.3.16); citrate (Si)-synthase (EC 2.3.3.1). Genes: SAMN06893096_1241 (A0A239JR13)
  oxaloacetate + acetyl-CoA + H2O = citrate + CoA + H(+) [RHEA:16845]
Step 2 of 2: aconitate hydratase (EC 4.2.1.3). Genes: SAMN06893096_102550 (A0A239CPN6)
  citrate = D-threo-isocitrate [RHEA:10336]

Sub-pathway: succinyl-CoA from 2-oxoglutarate (dehydrogenase route)
Step 1 of 1: dihydrolipoyllysine-residue succinyltransferase (EC 2.3.1.61); oxoglutarate dehydrogenase (succinyl-transferring) (EC 1.2.4.2). Genes: SAMN06893096_101497 (A0A239B861)
  N(6)-[(R)-dihydrolipoyl]-L-lysyl-[protein] + succinyl-CoA = N(6)-[(R)-S(8)-succinyldihydrolipoyl]-L-lysyl-[protein] + CoA [RHEA:15213]
  N(6)-[(R)-lipoyl]-L-lysyl-[protein] + 2-oxoglutarate + H(+) = N(6)-[(R)-S(8)-succinyldihydrolipoyl]-L-lysyl-[protein] + CO2 [RHEA:12188]

Sub-pathway: succinate from succinyl-CoA (ligase route)
Step 1 of 1: succinate--CoA ligase (ADP-forming) (EC 6.2.1.5); succinate--CoA ligase (GDP-forming) (EC 6.2.1.4). Genes: sucC (SAMN06893096_101254, A0A239AUZ6), sucD (SAMN06893096_101255, A0A239AV13)
  succinate + ATP + CoA = succinyl-CoA + ADP + phosphate [RHEA:17661]
  GTP + succinate + CoA = succinyl-CoA + GDP + phosphate [RHEA:22120]

Not placed at a step:
Other members. Genes: SAMN06893096_107174 (A0A239H2E6)

Pathway: tricarboxylic acid cycle (carbohydrate metabolism) in Geodermatophilus pulveris.
